Nucleotide salvage pathway in Streptococcus cristatus ATCC 51100
Subsystem of AGORA2 Streptococcus cristatus ATCC 51100, a genome-scale metabolic model of Streptococcus cristatus ATCC 51100, version 2.01. It holds 4 reactions and 4 genes.

- Adenine + 5-Phospho-alpha-D-ribose 1-diphosphate → AMP + Diphosphate in the cytosol. Adenine Phosphoribosyltransferase (EC 2.4.2.7, 2.4.2.8), encoded by g.3631.peg.654. Rhea 16612; KEGG R00190; MetaNetX MNXR95482.
- Guanine + 5-Phospho-alpha-D-ribose 1-diphosphate → GMP + Diphosphate in the cytosol. Guanine Phosphoribosyltransferase (EC 2.4.2.22, 2.4.2.7, 2.4.2.8), encoded by g.3631.peg.1871. Rhea 25427; KEGG R01229; MetaNetX MNXR100409.
- Hypoxanthine + 5-Phospho-alpha-D-ribose 1-diphosphate → IMP + Diphosphate in the cytosol. Hypoxanthine Phosphoribosyltransferase (Hypoxanthine) (EC 2.4.2.8), encoded by g.3631.peg.1871. Rhea 17976; KEGG R01132; MetaNetX MNXR100752.
- 5-Phospho-alpha-D-ribose 1-diphosphate + uracil → Diphosphate + UMP in the cytosol. uracil phosphoribosyltransferase (EC 2.4.2.9), encoded by g.3631.peg.945 and (g.3631.peg.945 or g.3631.peg.1436). KEGG R00966; MetaNetX MNXR105142.